Tetrahydrofolate interconversion in Leishmania martiniquensis

Class: One-carbon metabolism. Proteins placed by automatic annotation (unreviewed entries).

Member: glycine hydroxymethyltransferase (EC 2.1.2.1). Genes: LSCM1_03268 (A0A836GV45), LSCM1_04930 (A0A836KRX8)
  (6R)-5,10-methylene-5,6,7,8-tetrahydrofolate + glycine + H2O = (6S)-5,6,7,8-tetrahydrofolate + L-serine [RHEA:15481]
Other members. Genes: LSCM1_00677 (A0A836FKW8), LSCM1_03876 (A0A836KH16)
